Carbohydrate-active enzymes of one genome, by CAZy family (locus or protein name [GenBank protein]).
Glycoside Hydrolases (GH) in 31 proteins; GlycosylTransferases (GT) in 51 proteins; Polysaccharide Lyases (PL) in 2 proteins; Carbohydrate Esterases (CE) in 4 proteins; Auxiliary Activitys (AA) in 1 proteins; Carbohydrate-Binding Modules (CBM) in 8 proteins

GH3 (2): E4T63_06670 (BglX) [QBX40290.1]; E4T63_18745 (NagZ) [QBX42508.1]
GH13 (3): E4T63_13365 [QBX41520.1]; E4T63_13285 [QBX41506.1]; E4T63_13290 (TreS) [QBX41507.1]
GH15 (1): E4T63_09530 [QBX40832.1]
GH17 (1): E4T63_08270 [QBX40596.1]
GH17+GT2 (1): E4T63_05645 [QBX40096.1]
GH18 (1): E4T63_10925 [QBX41087.1]
GH19 (1): E4T63_06065 [QBX40177.1]
GH23 (3): E4T63_18820 [QBX42522.1]; E4T63_05165 (MltF) [QBX40006.1]; E4T63_19525 [QBX42651.1]
GH23+CBM50+CBM50 (1): E4T63_11760 [QBX41238.1]
GH33 (1): E4T63_16295 [QBX42059.1]
GH50 (1): E4T63_06350 [QBX40230.1]
GH73 (1): E4T63_07750 (FlgJ) [QBX40494.1]
GH77 (1): E4T63_13370 (MalQ) [QBX41521.1]
GH102 (1): E4T63_26180 [QBX43885.1]
GH103 (2): E4T63_24510 (MltB) [QBX43577.1]; E4T63_24475 [QBX43570.1]
GH186 (2): E4T63_01915 [QBX39392.1]; E4T63_05360 [QBX40043.1]
GHnc (4): E4T63_18615 [QBX42482.1]; E4T63_14730 [QBX41777.1]; E4T63_20145 (MltG) [QBX42769.1]; E4T63_24505 [QBX43576.1]
GT2 (14): E4T63_00915 (PgaC) [QBX39204.1]; E4T63_02235 [QBX39453.1]; E4T63_04950 [QBX39964.1]; E4T63_17755 [QBX42329.1]; E4T63_07815 [QBX40507.1]; E4T63_07035 [QBX40357.1]; E4T63_13335 [QBX41514.1]; E4T63_17750 [QBX42328.1]; E4T63_13890 (ArnC) [QBX41623.1]; E4T63_01920 (MdoH) [QBX39393.1]; E4T63_19650 [QBX42675.1]; E4T63_19630 [QBX42671.1]; E4T63_19685 [QBX42681.1]; E4T63_02460 [QBX44323.1]
GT2+GT2 (1): E4T63_19645 [QBX42674.1]
GT2+GT2+GTnc (1): E4T63_07765 [QBX40497.1]
GT4 (12): E4T63_04550 [QBX39889.1]; E4T63_02400 [QBX39484.1]; E4T63_18600 [QBX42479.1]; E4T63_17740 [QBX42326.1]; E4T63_02455 [QBX39495.1]; E4T63_02440 [QBX39492.1]; E4T63_28270 [QBX44282.1]; E4T63_21650 [QBX44412.1]; E4T63_28315 [QBX44291.1]; E4T63_28310 [QBX44290.1]; E4T63_28305 [QBX44289.1]; E4T63_28275 [QBX44283.1]
GT5 (1): E4T63_13380 (GlgA) [QBX41523.1]
GT9 (2): E4T63_02395 (WaaC) [QBX39483.1]; E4T63_02390 (WaaF) [QBX39482.1]
GT19 (1): E4T63_05770 [QBX40120.1]
GT28 (1): E4T63_22965 (MurG) [QBX43297.1]
GT30 (1): E4T63_02525 [QBX39508.1]
GT35 (1): E4T63_01800 [QBX39370.1]
GT44 (2): E4T63_03170 [QBX39631.1]; E4T63_03175 [QBX39632.1]
GT51 (3): E4T63_02070 [QBX39422.1]; E4T63_23615 (MrcB) [QBX43413.1]; E4T63_26515 (MtgA) [QBX43948.1]
GT83 (2): E4T63_13925 (ArnT) [QBX41629.1]; E4T63_13875 (ArnT) [QBX41620.1]
GT104 (1): E4T63_19425 (EarP) [QBX42631.1]
GT119 (2): E4T63_22970 (FtsW) [QBX43298.1]; E4T63_24515 (RodA) [QBX43578.1]
GT121 (2): E4T63_02470 [QBX39497.1]; E4T63_17745 [QBX42327.1]
GTnc (2): E4T63_07840 (PseG) [QBX40512.1]; E4T63_14670 [QBX41766.1]
PL5 (1): E4T63_04915 [QBX39958.1]
PL7 (1): E4T63_26115 [QBX43872.1]
CE4 (1): E4T63_08810 (PuuE) [QBX40695.1]
CE4+GH153 (1): E4T63_00910 (PgaB) [QBX39203.1]
CE9 (1): E4T63_05205 (NagA) [QBX40013.1]
CE11 (1): E4T63_22935 [QBX43291.1]
AA10 (1): E4T63_10920 [QBX41086.1]
CBM48+GH13 (3): E4T63_13295 (GlgB) [QBX41508.1]; E4T63_13355 (GlgX) [QBX41518.1]; E4T63_13375 (TreZ) [QBX41522.1]
CBM50 (4): E4T63_00095 [QBX39052.1]; E4T63_01430 (LysM) [QBX39305.1]; E4T63_05855 [QBX40136.1]; E4T63_02690 [QBX39541.1]

Name of this entry: Pseudomonas fluorescens LBUM677.